A6HHD5
Organism: Rattus norvegicus (translated from human by orthology)
Identifier: A6HHD5

Regulation collected from pathway and interaction resources:
- Mmp1 acts on A6HHD5 [HINT, HPRD, HPRD-phos; PMID 12149192, 9558113, 10947989]
- Mmp1b acts on A6HHD5 [HINT, HPRD, HPRD-phos; PMID 12149192, 9558113, 10947989]
- Mmp3 acts on A6HHD5 [HINT, HPRD, HPRD-phos; PMID 12149192, 9558113, 10947989]
- A6JN28 acts on A6HHD5 [HPRD, HPRD-phos; PMID 10947989, 12149192]
- A6JN36 acts on A6HHD5 [HINT, HPRD, HPRD-phos; PMID 12149192, 9558113]
- Mmp14 (Matrix metalloproteinase-14) acts on A6HHD5 [HPRD, HPRD-phos; PMID 10947989, 12149192]
- Mmp2 (72 kDa type IV collagenase) acts on A6HHD5 [HINT, HPRD, HPRD-phos, InnateDB, Lit-BM-17; PMID 10947989, 12149192]
- Nfe2l2 (Nuclear factor erythroid 2-related factor 2) inhibits A6HHD5 [NRF2ome; PMID 16246346]
- Signalling regulators without a cited paper, each activates A6HHD5: A0A8I6A5V4, A6HD21, A6HD23, A6HDP1, A6HTX4, A6K8V8, A6KAN0, A6KB73, A6KKY0, Ace2, Cd40, Cd40lg, Cdk9, Chia, Crp, Csf1, Csf2, Ctf1, Edn1, Fadd, Fgf2, Fos, Fosl1, Hgf, Icam1, Ifnb1, Ifng, Il10, Il12rb1, Il13, Il15, Il18, Il1a, Il2, Il23a, Il23r, Il24, Il6, Jak2, Lif, Nampt, Olr1, Osm, Pon1, Ppara, Retn, Tgfb1, Tlr2, Tnf, Tnfsf12, Tyk2 [Wang]; Jun [KEGG, Wang]; Nfkb1 [KEGG]
- Signalling regulators without a cited paper, each inhibits A6HHD5: Cav1, Ccl24, Esr2, Hmox1, Il1r2, Mapk3 [Wang]
- Rela induces transcription of A6HHD5 [CytReg, DoRothEA-A, ExTRI, HTRI, HTRIdb, IntAct, KEGG, NTNU.Curated, ReMap, RegNetwork, TRED, TRRUST, DoRothEA confidence A; PMID 10469356, 10530453, 10586089, 10614622, 10636866, 10644332, 10744656, 10987310, 11006087, 11076795, 11716760, 11949945, 12218154, 12488502, 12540607, 12647268, 12682245, 14631383, 14660485, 14976218, 15223809, 15531761, 15950427, 15972682, 16040075, 16166627, 16206198, 16325549, 16428072, 16604092, 16730843, 16764699, 16818736, 16829531, 17452470, 17507908, 17537731, 17932106, 18226221, 18353872, 18714023, 19371341, 19738286, 20038977, 20195282, 20200316, 20952659, 21106671, 21138578, 22189654, 22189669, 22254182, 22723832, 23198981, 23583295, 24063814, 24260304, 24337575, 24550391, 24634218, 25108845, 27076634, 8617886, 8630731, 9174597, 9388261, 9916692]
- Nfkb1 induces transcription of A6HHD5 [CytReg, DoRothEA-A, ExTRI, HTRI, HTRIdb, KEGG, NFIRegulomeDB, NTNU.Curated, PAZAR, ReMap, RegNetwork, TRED, TRRUST, DoRothEA confidence A; PMID 10469356, 10530453, 10586089, 10614622, 10636866, 10644332, 10744656, 10987310, 11006087, 11076795, 11512674, 11716760, 11949945, 12218154, 12488502, 12540607, 12647268, 14631383, 14660485, 15950427, 15972682, 16040075, 16206198, 16325549, 16604092, 16764699, 16818736, 17507908, 20038977, 20200316, 20579762, 22189654, 25108845, 8617886, 8630731, 9388261]
- Sp1 (Transcription factor Sp1) induces transcription of A6HHD5 [CytReg, ExTRI, NFIRegulomeDB, PAZAR, RegNetwork, TRED, TRRUST, DoRothEA confidence A; PMID 10636866, 10644332, 10657660, 10792620, 12488502, 12682245, 12787135, 16847329, 17255531, 23349788, 25108845, 8051410, 8630731]
- Cebpb (CCAAT/enhancer-binding protein beta) activates (majority of sources) or inhibits A6HHD5 [CytReg, ExTRI, GEREDB, KEGG, NTNU.Curated, RegNetwork, TRED, DoRothEA confidence D; PMID 10748205, 12145301, 15710476, 16784777, 17180354, 17390372, 18649942, 19026986, 19801677, 20019816, 20730378]
- Jun (Transcription factor Jun) induces transcription of A6HHD5 [CytReg, ENCODE-proximal, ExTRI, KEGG, NFIRegulomeDB, RegNetwork, TRED, TRRUST, DoRothEA confidence A; PMID 10918580, 12667961, 14752027, 18024959, 18443042, 19162185, 19299558, 19371341, 22674286, 23583295, 26554515]
- Fos (Protein c-Fos) induces transcription of A6HHD5 [CytReg, DoRothEA-A, ExTRI, GEREDB, KEGG, PAZAR, DoRothEA confidence A; PMID 12667961, 14752027, 16206198, 17424890, 18024959, 18443042, 19404962, 7602115, 8063765, 9558097]
- Rel induces transcription of A6HHD5 [CytReg, DoRothEA-A, ExTRI, HTRI, HTRIdb, RegNetwork, TRED, TRRUST, DoRothEA confidence A; PMID 10469356, 10614622, 11716760, 12218154, 16325549, 20038977, 9388261]
- Bcl6 activates (majority of sources) or inhibits A6HHD5 [CytReg, ExTRI; PMID 10973278, 12097386, 21106671, 21801248, 23954399]
- Esr1 inhibits (majority of sources) or activates A6HHD5 [CytReg, GEREDB, HTRI, HTRIdb, DoRothEA confidence D; PMID 17932106, 20034404, 20404154]
- Tp53 (Cellular tumor antigen p53) induces transcription of A6HHD5 [CytReg, ExTRI; PMID 20406462, 22804246, 23666675]
- A0A8I5ZW83 induces transcription of A6HHD5 [ExTRI, GOA, NTNU.Curated; PMID 20946687, 22267480]
- A6HC66 induces transcription of A6HHD5 [ARACNe-GTEx, CytReg, DoRothEA-A, ExTRI, SIGNOR, TFe, DoRothEA confidence A; PMID 17474992, 27271610]
- Atf3 (Cyclic AMP-dependent transcription factor ATF-3) induces transcription of A6HHD5 [CytReg, ExTRI; PMID 24420912, 26554515]
- Cebpd (CCAAT/enhancer-binding protein delta) induces transcription of A6HHD5 [CytReg, GEREDB; PMID 12145301, 15829559]
- Ctnnb1 activates (majority of sources) or inhibits A6HHD5 [TFactS; PMID 11118053, 16003740]
- Ddit3 induces transcription of A6HHD5 [CytReg, ExTRI; PMID 15829559, 18649942]
- Egr1 induces transcription of A6HHD5 [ARACNe-GTEx, CytReg, ExTRI, PAZAR, DoRothEA confidence D; PMID 18281687, 24337575]
- Ets1 induces transcription of A6HHD5 [CytReg, ExTRI, NTNU.Curated, RegNetwork, TRED, DoRothEA confidence D; PMID 20428211, 22869003]
- F7EYG9 induces transcription of A6HHD5 [CytReg, ExTRI, TRRUST, DoRothEA confidence D; PMID 17167270, 20233899]
- Fli1 induces transcription of A6HHD5 [CytReg, ExTRI; PMID 23108091, 25108845]
- Irf1 induces transcription of A6HHD5 [CytReg, ExTRI; PMID 11888675, 21760952]
- Nfat5 (Nuclear factor of activated T-cells 5) activates (majority of sources) or inhibits A6HHD5 [CytReg, ExTRI, TRRUST, DoRothEA confidence D; PMID 22619484, 23233732]
- Nfic induces transcription of A6HHD5 [CytReg, GEREDB, TRRUST, DoRothEA confidence D; PMID 11164890, 16206198]
- Nr3c1 induces transcription of A6HHD5 [CytReg, ExTRI, NTNU.Curated; PMID 15531761, 27076634]
- Prdm1 inhibits (majority of sources) or activates A6HHD5 [CytReg, ExTRI, SIGNOR; PMID 19915049, 24477914]
- Q6MG87 induces transcription of A6HHD5 [CytReg, ExTRI; PMID 18480829, 21760952]
- Smad3 (SMAD family member 3) induces transcription of A6HHD5 [CytReg, GEREDB, RegNetwork, TRED, DoRothEA confidence D; PMID 14752027, 19406748]
- Spi1 induces transcription of A6HHD5 [CytReg, ExTRI, GOA, TRRUST, DoRothEA confidence D; PMID 17255531, 24429361]
- A0A8I6AMA1 represses transcription of A6HHD5 [ExTRI, NTNU.Curated; PMID 17710228]
- A6HAA1 induces transcription of A6HHD5 [CytReg, ExTRI, NTNU.Curated, TRRUST, DoRothEA confidence D; PMID 19426980]
- A6HIU8 represses transcription of A6HHD5 [ExTRI, NTNU.Curated; PMID 24307731]
- A6KID6 regulates transcription of A6HHD5 [TRRUST; PMID 22679019]
- Apex1 (DNA repair nuclease/redox regulator APEX1) induces transcription of A6HHD5 [TRRUST; PMID 17045925]
- Atf2 (Cyclic AMP-dependent transcription factor ATF-2) induces transcription of A6HHD5 [CytReg; PMID 18443042]
- Atf4 (Cyclic AMP-dependent transcription factor ATF-4) induces transcription of A6HHD5 [CytReg, TRRUST, DoRothEA confidence D; PMID 16931790]
- Creb1 (Cyclic AMP-responsive element-binding protein 1) induces transcription of A6HHD5 [ExTRI, NTNU.Curated; PMID 19738286]
- D3ZGN3 regulates transcription of A6HHD5 [PAZAR; PMID 9558097]
- E2f4 regulates transcription of A6HHD5 [HTRIdb; PMID 17531812]
- Etv4 induces transcription of A6HHD5 [ExTRI, NTNU.Curated; PMID 12471621]
- Etv5 induces transcription of A6HHD5 [CytReg; PMID 20799334]
- Etv6 induces transcription of A6HHD5 [CytReg; PMID 19299558]
- Foxo1 (Forkhead box protein O1) induces transcription of A6HHD5 [CytReg, ExTRI, GEREDB, NTNU.Curated; PMID 19026986]
- Irf3 induces transcription of A6HHD5 [CytReg, ExTRI, TRRUST, DoRothEA confidence D; PMID 20483755]
- Irf7 induces transcription of A6HHD5 [CytReg; PMID 20483755]
- Klf6 (Krueppel-like factor 6) induces transcription of A6HHD5 [CytReg, IntAct, DoRothEA confidence D; PMID 24634218]
- Lef1 induces transcription of A6HHD5 [CytReg, RegNetwork, TFactS, TRED, TRRUST, DoRothEA confidence A; PMID 11118053]
- Nfia induces transcription of A6HHD5 [CytReg; PMID 16206198]
- Nfix induces transcription of A6HHD5 [CytReg; PMID 16206198]
- Nr1h4 induces transcription of A6HHD5 [CytReg; PMID 26474702]
- Nr1i2 (Nuclear receptor subfamily 1 group I member 2) represses transcription of A6HHD5 [TRRUST, DoRothEA confidence D; PMID 22248096]
- Pknox1 induces transcription of A6HHD5 [CytReg; PMID 21760952]
- Smad4 (SMAD family member 4) induces transcription of A6HHD5 [ExTRI, NTNU.Curated, RegNetwork, TRED, DoRothEA confidence D; PMID 22048127]
- Sp3 induces transcription of A6HHD5 [CytReg; PMID 10636866]
- Tfap2b induces transcription of A6HHD5 [CytReg, ExTRI; PMID 19022887]
- Twist1 induces transcription of A6HHD5 [CytReg; PMID 20007935]
- Yy1 represses transcription of A6HHD5 [CytReg; PMID 19801677]
- Binding partners, no direction known: A6HHD5 [HINT, HPRD, InnateDB; PMID 16803905, 28381538, 35217625, 37452046, 7651403, 8639605, 8989326, 9109648]; Ccl11 [HINT, InnateDB; PMID 16803905, 28381538]; Ccl7 [HINT, InnateDB; PMID 16803905, 28381538]; Fez1 [HPRD, SPIKE; PMID 16169070]; Tle5 [HPRD, SPIKE; PMID 16169070, 16713569]; Tpi1 [HPRD, SPIKE; PMID 16169070]; Tpi1l1 [HPRD, SPIKE; PMID 16169070]; Tpi1l2 [HPRD, SPIKE; PMID 16169070]; Vcan [HPRD, InnateDB; PMID 11083865]